Isoleucine, leucine, valine biosynthesis in Flaviramulus BrNp1-15

Genome GCF_022259695.1 (Bacteroidota); 10 of 11 orthologous groups present.

- IlvA, Threonine deaminase (COG1171; EC 4.3.1.19): MBM09_RS15660 (WP_238674660.1, 421 aa)
  L-threonine = 2-oxobutanoate + NH4(+)
- IlvB, Acetolactate synthase large subunit (COG0028; EC 2.2.1.6): MBM09_RS15675 (WP_238674665.1, 577 aa)
  2 pyruvate + H(+) = (2S)-2-acetolactate + CO2
- IlvH, Acetolactate synthase small subunit (COG0440; EC 2.2.1.6): MBM09_RS15670 (WP_238674663.1, 177 aa)
  2 pyruvate + H(+) = (2S)-2-acetolactate + CO2
- IlvC, Ketol-acid reductoisomerase (COG0059; EC 1.1.1.86): MBM09_RS15665 (WP_238674661.1, 491 aa)
  (1) (2R)-2,3-dihydroxy-3-methylbutanoate + NADP(+) = (2S)-2-acetolactate + NADPH + H(+). (2) (2R,3R)-2,3-dihydroxy-3-methylpentanoate + NADP(+) = (S)-2-ethyl-2-hydroxy-3-oxobutanoate + NADPH + H(+)
- IlvD, Dihydroxyacid dehydratase (COG0129; EC 4.2.1.9): MBM09_RS06880 (WP_238676111.1, 573 aa), MBM09_RS15680 (WP_238674667.1, 561 aa)
  (2R)-2,3-dihydroxy-3-methylbutanoate = 3-methyl-2-oxobutanoate + H2O
- LeuA, Isopropylmalate synthase (COG0119; EC 2.3.3.13): MBM09_RS09825 (WP_238673545.1, 506 aa), MBM09_RS12030 (WP_238673976.1, 287 aa), MBM09_RS15455 (WP_238674613.1, 391 aa)
  3-methyl-2-oxobutanoate + acetyl-CoA + H2O = (2S)-2-isopropylmalate + CoA + H(+)
- LeuC, 3-isopropylmalate dehydratase large subunit (COG0065; EC 4.2.1.33): MBM09_RS09835 (WP_238673547.1, 464 aa)
  (2R,3S)-3-isopropylmalate = (2S)-2-isopropylmalate
- LeuD, 3-isopropylmalate dehydratase small subunit (COG0066; EC 4.2.1.33): MBM09_RS09830 (WP_238673546.1, 198 aa)
  (2R,3S)-3-isopropylmalate = (2S)-2-isopropylmalate
- IlvE, Branched-chain amino acid aminotransferase (COG0115; EC 2.6.1.42): MBM09_RS11970 (WP_238673965.1, 280 aa), MBM09_RS12590 (WP_238674073.1, 355 aa)
  L-leucine + 2-oxoglutarate = 4-methyl-2-oxopentanoate + L-glutamate
- AspB, Alanine aminotransferase (COG0436; EC 2.6.1.2): MBM09_RS05460 (WP_238675834.1, 394 aa), MBM09_RS05850 (WP_238675911.1, 396 aa), MBM09_RS15320 (WP_238674586.1, 381 aa)
  L-alanine + 2-oxoglutarate = pyruvate + L-glutamate
Not found in this genome: TyrB (COG1448)
